Target: Or2t49
Organism: Mus musculus (translated from human by orthology)
Identifier: F6WSM5

Regulation collected from pathway and interaction resources:
Foxp3 (Forkhead box protein P3) regulates transcription of Or2t49 [HTRIdb; PMID 20554955]